Organism: Apostichopus japonicus. Proteins placed by automatic annotation (unreviewed entries).

Sub-pathway: AMP from IMP
Step 1 of 2: adenylosuccinate synthase (EC 6.3.4.4). Genes: BSL78_23538 (A0A2G8JV83), BSL78_18493 (A0A2G8K9H9)
  IMP + L-aspartate + GTP = N(6)-(1,2-dicarboxyethyl)-AMP + GDP + phosphate + 2 H(+) [RHEA:15753]

Pathway: AMP biosynthesis via de novo pathway (purine metabolism) in Apostichopus japonicus.
